One subsystem of AGORA2 Campylobacter gracilis RM3268, a genome-scale metabolic model of Campylobacter gracilis RM3268, version 2.01: 8 reactions and 10 genes.

- L-alanine ⇌ D-alanine in the cytosol. Alanine Racemase (EC 5.1.1.1), encoded by 553220.3.230.peg. Rhea 20252; KEGG R00401; MetaNetX MNXR95693.
- 2 D-alanine + ATP → ADP + D-Alanyl-D-alanine + H+ + phosphate in the cytosol. D-alanine--D-alanine ligase (EC 6.3.2.4), no gene assigned. MetaNetX MNXR614.
- N-acetyl-L-aspartate(2-) + H2O → Acetate + L-aspartate in the cytosol. N-Acetyl-L-Aspartate Amidohydrolase (EC 3.5.1.15), encoded by g.2260.peg.1723. MetaNetX MNXR101806.
- L-aspartate + ATP + L-citrulline → AMP + N(omega)-(L-Arginino)succinate + H+ + Diphosphate in the cytosol. Argininosuccinate Synthase (EC 6.3.4.5), encoded by 553220.3.729_23.peg. Rhea 10935; KEGG R01954; MetaNetX MNXR95949.
- N(omega)-(L-Arginino)succinate ⇌ L-arginine + Fumarate in the cytosol. Argininosuccinate Lyase (EC 4.3.2.1), encoded by 553220.3.1531_26.peg or 553220.3.2426_25.peg. Rhea 24023; KEGG R01086; MetaNetX MNXR95948.
- L-aspartate → Fumarate + Ammonium in the cytosol. L-aspartase (EC 4.3.1.1), encoded by 553220.3.peg.2611. Rhea 16604; KEGG R00490; MetaNetX MNXR96099.
- 2-Oxoglutarate + L-aspartate ⇌ L-glutamate + Oxaloacetate in the cytosol. Aspartate Transaminase (EC 2.6.1.1), encoded by 553220.3.439.peg or 553220.3.777.peg. Rhea 21827; KEGG R00355; MetaNetX MNXR96079.
- L-asparagine + H2O → L-aspartate + Ammonium in the cytosol. L-Asparagine Amidohydrolase / Cyanoamino Acid Metabolism / Nitrogen Metabolism Ec:3.5.1.1 Ec:3.5.1.38, encoded by 553220.3.1081_15.peg or 553220.3.1516_15.peg. MetaNetX MNXR81754.

Genes: 553220.3.230.peg, 553220.3.1531_26.peg, 553220.3.2426_25.peg, 553220.3.729_23.peg, 553220.3.peg.2611, 553220.3.439.peg, 553220.3.777.peg, g.2260.peg.1723, 553220.3.1081_15.peg, 553220.3.1516_15.peg

Subsystem: Alanine and aspartate metabolism